Organism: Sulfitobacter delicatus. Proteins placed by automatic annotation (unreviewed entries).

Other members. Genes: SAMN04489759_104261 (A0A1G7R428)

Pathway: urate degradation (purine metabolism) in Sulfitobacter delicatus.
